Organism: Streptococcus suis BM407. Proteins placed by automatic annotation (unreviewed entries).

Sub-pathway: (S)-tetrahydrodipicolinate from L-aspartate
Step 1 of 4: aspartate kinase (EC 2.7.2.4). Genes: SSUBM407_1684 (A0A0H3MWZ4)
  L-aspartate + ATP = 4-phospho-L-aspartate + ADP [RHEA:23776]
Step 2 of 4: aspartate-semialdehyde dehydrogenase (EC 1.2.1.11). Genes: asd (SSUBM407_1160, A0A0H3N4L9)
  L-aspartate 4-semialdehyde + phosphate + NADP(+) = 4-phospho-L-aspartate + NADPH + H(+) [RHEA:24284]
Step 3 of 4: 4-hydroxy-tetrahydrodipicolinate synthase (EC 4.3.3.7). Genes: dapA (SSUBM407_1159, A0A0H3MVL8)
  L-aspartate 4-semialdehyde + pyruvate = (2S,4S)-4-hydroxy-2,3,4,5-tetrahydrodipicolinate + H2O + H(+) [RHEA:34171]
Step 4 of 4: 4-hydroxy-tetrahydrodipicolinate reductase (EC 1.17.1.8). Genes: dapB (SSUBM407_1064, A0A0H3MZR1)
  (S)-2,3,4,5-tetrahydrodipicolinate + NAD(+) + H2O = (2S,4S)-4-hydroxy-2,3,4,5-tetrahydrodipicolinate + NADH + H(+) [RHEA:35323]
  (S)-2,3,4,5-tetrahydrodipicolinate + NADP(+) + H2O = (2S,4S)-4-hydroxy-2,3,4,5-tetrahydrodipicolinate + NADPH + H(+) [RHEA:35331]

Sub-pathway: LL-2,6-diaminopimelate from (S)-tetrahydrodipicolinate (acetylase route)
Step 1 of 3: tetrahydrodipicolinate N-acetyltransferase (EC 2.3.1.89). Genes: dapD (SSUBM407_1902, A0A0H3MXM1)
  (S)-2,3,4,5-tetrahydrodipicolinate + acetyl-CoA + H2O = L-2-acetamido-6-oxoheptanedioate + CoA [RHEA:13085]
Step 3 of 3: N-acetyldiaminopimelate deacetylase (EC 3.5.1.47). Genes: SSUBM407_1901 (A0A0H3N249)
  N-acetyl-(2S,6S)-2,6-diaminopimelate + H2O = (2S,6S)-2,6-diaminopimelate + acetate [RHEA:20405]

Pathway: L-lysine biosynthesis via DAP pathway (amino-acid biosynthesis) in Streptococcus suis BM407.
